DNA replication in Bifidobacterium primatium

Class: Genetic information processing. Proteins placed by automatic annotation (unreviewed entries).

Member: ribonucleoside-diphosphate reductase (EC 1.17.4.1). Genes: nrdF (CS006_04985, A0A2M9H9B0), CS006_04980 (A0A2M9H9B8)
  a 2'-deoxyribonucleoside 5'-diphosphate + [thioredoxin]-disulfide + H2O = a ribonucleoside 5'-diphosphate + [thioredoxin]-dithiol [RHEA:23252]
